KDO(2)-lipid A biosynthesis in Halopseudomonas xinjiangensis

Class: Glycolipid biosynthesis. Proteins placed by automatic annotation (unreviewed entries).

Sub-pathway: KDO(2)-lipid A from CMP-3-deoxy-D-manno-octulosonate and lipid IV(A)
Step 3 of 4: Kdo2-lipid IVA acyltransferase (EC 2.3.1.241). Genes: lpxL (SAMN05216421_1993, A0A1H1U8S7)
  an alpha-Kdo-(2->4)-alpha-Kdo-(2->6)-lipid IVA + a fatty acyl-[ACP] = an alpha-Kdo-(2->4)-alpha-Kdo-(2->6)-(acyl)-lipid IVA + holo-[ACP] [RHEA:69396]

Not placed at a step:
Other members. Genes: acpP (SAMN05216421_1378, A0A1H1RJI8)
